Chromatin organisation > histone modifications > histone lysine methylation/demethylation > JmjC group histone demethylase activities > KDM3-type histone demethylase
Arabidopsis thaliana, MapMan bin assignment (Mercator4 X4, Ensembl Plants 39)

Identifier: 12.3.3.9.1
Parent bin: Chromatin organisation > histone modifications > histone lysine methylation/demethylation > JmjC group histone demethylase activities

Genes assigned to this bin (6):
IBM1, AT1G09060, AT1G11950, B160, AT4G00990, AT1G62310
